Na+-translocating Fd:NADH oxidoreductase in Cellvibrio japonicus Ueda107

Genome GCF_000019225.1 (Gammaproteobacteria); 6 of 6 orthologous groups present.

- RnfA, Na+-translocating ferredoxin:NAD+ oxidoreductase RNF, RnfA subunit (COG4657; EC 7.2.1.2): CJA_RS04950 (WP_012486656.1, 196 aa)
- RnfB, Na+-translocating ferredoxin:NAD+ oxidoreductase RNF, RnfB subunit (COG2878; EC 7.2.1.2): CJA_RS04945 (WP_012486655.1, 223 aa)
- RnfC, Na+-translocating ferredoxin:NAD+ oxidoreductase  RNF, RnfC subunit (COG4656; EC 7.2.1.2): CJA_RS04940 (WP_012486654.1, 786 aa)
- RnfD, Na+-translocating ferredoxin:NAD+ oxidoreductase  RNF, RnfD subunit (COG4658; EC 7.2.1.2): CJA_RS04935 (WP_012486653.1, 356 aa)
- RnfE, Na+-translocating ferredoxin:NAD+ oxidoreductase  RNF, RnfE subunit (COG4660; EC 7.2.1.2): CJA_RS04925 (WP_012486651.1, 238 aa)
- RnfG, Na+-translocating ferredoxin:NAD+ oxidoreductase RNF, RnfG subunit (COG4659; EC 7.2.1.2): CJA_RS04930 (WP_012486652.1, 215 aa)
